1D-myo-inositol hexakisphosphate biosynthesis IV (Dictyostelium) in Corynebacterium pseudopelargi
Subsystem of Corynebacterium-Pseudopelargi (paromita98/RECONSTRUCTION-OF-GENOME-SCALE-METABOLIC-MODEL), a genome-scale metabolic model of Corynebacterium pseudopelargi. It holds 4 reactions and 1 gene.

1. 1D-myo-inositol-3-phosphate lyase (isomerizing), EC 5.5.1.4
   D-glucose-6-phosphate <=> Inositol 3-phosphate  (cytosol)
   Genes: NZ_CP033898_1_2079958_2078885
   KEGG R07324; MetaNetX MNXR101575

2. 1D-myo-inositol-3-phosphate lyase (isomerizing), EC 5.5.1.4
   6-O-phosphonato-alpha-D-glucopyranose <=> Inositol 3-phosphate  (cytosol)
   Genes: NZ_CP033898_1_2079958_2078885

3. 1D-myo-inositol-3-phosphate lyase (isomerizing), EC 5.5.1.4
   beta-D-Glucose 6-phosphate <=> Inositol 3-phosphate  (cytosol)
   Genes: NZ_CP033898_1_2079958_2078885

4. myo-Inositol Synthesis, EC 5.5.1.4
   H2O + D-glucose-6-phosphate => Phosphate + L-Inositol  (cytosol)
   Genes: NZ_CP033898_1_2079958_2078885